Organism: Davidia involucrata
Source: MapMan bin assignment (PLAZA 5.0)

Subunit TOP6A (1):
Dinv35695

Subunit TOP6B (1):
Dinv36304

MapMan bin: Cell cycle organisation > DNA replication > endoreduplication > somatic DNA topoisomerase VI complex
Identifier: 13.2.6.1
Parent bin: Cell cycle organisation > DNA replication > endoreduplication
Child terms with annotated genes: Cell cycle organisation > DNA replication > endoreduplication > somatic DNA topoisomerase VI complex > subunit TOP6A (1); Cell cycle organisation > DNA replication > endoreduplication > somatic DNA topoisomerase VI complex > subunit TOP6B (1)
